A KEGG organism pathway
Organism: Campylobacter avium (Prokaryotes > Bacteria > Campylobacterota > Campylobacter)
The steps and any description are KEGG's general ones. This genome's genes are matched to them by orthology.

[Interactions and regulation (reference wiring, genes placed by orthology)]
- Orthophosphate is linked to the complex of pstB + pstA + pstC + pstS (relation type not given).
- Capsular polysaccharide is linked to the complex of kpsM + kpsT + kpsE (relation type not given).
- L-Aspartate/L-Glutamate/L-Glutamine is linked to the complex of CAV_0190 [peb1A] + CAV_0191 [peb1B]/CAV_0192 [peb1B] + CAV_0189 [peb1C] (relation type not given).
- Spermidine/Putrescine is linked to CAV_0832 [potD] (relation type not given).
- Molybdate is linked to the complex of modC + modB + modA (relation type not given).
- Lipoprotein is linked to the complex of CAV_0340 [lolD] + lolC (relation type not given).
- Lipopolysaccharide is linked to the complex of CAV_0886 [lptB] + CAV_0123 [lptG] + CAV_0935 [lptF] (relation type not given).
- L-Valine/L-Leucine/L-Isoleucine is linked to the complex of livF + livG + livM + livH + livJ/livK (relation type not given).
- D-Methionine is linked to the complex of metN + metI + metQ1 group (metQ1, metQ2, metQ3, CAV_1474 [metQ]) (relation type not given).
- Phospholipid is linked to the complex of CAV_0222 [mlaF] + CAV_0223 [mlaE] + CAV_1193 [mlaC] + CAV_0221 [mlaD] (relation type not given).
- Zinc cation is linked to the complex of znuC + znuB + znuA (relation type not given).

[Genes]
- modA (CAV_0215): molybdenum ABC transporter ModABC, periplasmic molybdate-binding protein [K02020]
- modB (CAV_0217): molybdenum ABC transporter ModABC, permease protein [K02018]
- modC (CAV_0218): molybdenum ABC transporter ModABC, ATP-binding protein [K02017; EC 7.3.2.5]
- CAV_0832: putative spermidine transporter, periplasmic spermidine-binding protein [K11069]
- CAV_1193: lipid asymmetry ABC transporter MlaABCDEF, periplasmic component MlaC [K07323]
- CAV_0221: lipid asymmetry ABC transporter MlaABCDEF, periplasmic component MlaD [K02067]
- CAV_0223: lipid asymmetry ABC transporter MlaABCDEF, permease component MlaE [K02066]
- CAV_0222: lipid asymmetry ABC transporter MlaABCDEF, ATPase component MlaF [K02065]
- pstS (CAV_0950): phosphate ABC transporter, periplasmic phosphate-binding protein [K02040]
- pstC (CAV_0949): phosphate ABC transporter, permease protein [K02037]
- pstA (CAV_0948): phosphate ABC transporter, permease protein [K02038]
- pstB (CAV_0947): phosphate ABC transporter, ATP-binding protein [K02036; EC 7.3.2.1]
- CAV_0190: amino acid ABC transporter, periplasmic aspartate/glutamate-binding protein [K10039]
- CAV_0191: aspartate/glutamate ABC transporter, permease protein [K10040]
- CAV_0192: aspartate/glutamate ABC transporter, permease protein [K10040]
- CAV_0189: amino acid ABC transporter, ATP-binding protein [K10041; EC 7.4.2.1]
- livJ (CAV_0393): high-affinity branched-chain amino acid transporter, periplasmic Leu/Ile/Val-binding protein [K01999]
- livK (CAV_0394): high-affinity branched-chain amino acid transporter, periplasmic Leu/Ile/Val-binding protein [K01999]
- livH (CAV_0395): high-affinity branched-chain amino acid transporter, permease protein [K01997]
- livM (CAV_0396): high-affinity branched-chain amino acid transporter, permease protein [K01998]
- livG (CAV_0397): high-affinity branched-chain amino acid transporter, ATP-binding protein [K01995]
- livF (CAV_0398): high-affinity branched-chain amino acid transporter, ATP-binding protein [K01996]
- metQ1 (CAV_1044): DL-methionine ABC transporter MetINQ, substrate-binding protein [K02073]
- metQ2 (CAV_1045): DL-methionine ABC transporter MetINQ, substrate-binding protein [K02073]
- metQ3 (CAV_1046): DL-methionine ABC transporter MetINQ, substrate-binding protein [K02073]
- CAV_1474: inner membrane lipoprotein NlpA [K02073]
- metI (CAV_0773): DL-methionine ABC transporter MetINQ, permease protein [K02072]
- metN (CAV_0772): DL-methionine ABC transporter MetINQ, ATP-binding protein [K02071]
- znuA (CAV_1410): zinc ABC transporter ZnuABC, periplasmic zinc-binding protein [K09815]
- znuB (CAV_1412): zinc ABC transporter ZnuABC, membrane protein [K09816]
- znuC (CAV_1411): zinc ABC transporter ZnuABC, ATP-binding protein [K09817; EC 7.2.2.20]
- kpsE (CAV_0381): capsular polysaccharide export system, inner membrane protein [K10107]
- kpsM (CAV_0379): capsular polysaccharide export system, inner membrane protein [K09688]
- kpsT (CAV_0380): capsular polysaccharide export system, ATP-binding protein [K09689; EC 7.6.2.12]
- lolC (CAV_1183): lipoprotein releasing system, transmembrane protein, LolC/E family [K09808]
- CAV_0340: ABC transporter, ATP-binding protein [K09810; EC 7.6.2.-]
- CAV_0935: putative lipooligosaccharide transport system, permease component (LptF family) [K07091]
- CAV_0123: putative lipooligosaccharide transport system, permease component (LptG family) [K11720]
- CAV_0886: putative lipooligosaccharide transport system, ATP-binding component (LptB family) [K06861; EC 7.5.2.5]
- ftsX (CAV_1288): cell division protein FtsX [K09811]
- ftsE (CAV_1287): cell division ATP-binding protein FtsE [K09812]
- msbA (CAV_0645): lipid A export ATP-binding/permease protein [K11085; EC 7.5.2.6]
- macB (CAV_0705): macrolide-specific efflux protein, ATP-binding/permease protein MacB [K05685; EC 7.6.2.-]
- CAV_0077: multidrug ABC transporter, membrane protein/ATP-binding protein [K06159]

The pathway described above: ABC transporters - Campylobacter avium
KEGG pathway cavi02010
Class: Environmental Information Processing > Membrane transport
